Molybdopterin biosynthesis in Aliiroseovarius crassostreae

Class: Cofactor biosynthesis. Proteins placed by automatic annotation (unreviewed entries).

Member: molybdopterin synthase (EC 2.8.1.12). Genes: AKJ29_15895 (A0A0P7JRR9)
  2 [molybdopterin-synthase sulfur-carrier protein]-C-terminal-Gly-aminoethanethioate + cyclic pyranopterin phosphate + H2O = molybdopterin + 2 [molybdopterin-synthase sulfur-carrier protein]-C-terminal Gly-Gly + 2 H(+) [RHEA:26333]
Member: molybdopterin molybdotransferase (EC 2.10.1.1). Genes: AKJ29_10670 (A0A0P7IGW6), AKJ29_14810 (A0A0P7J7T8)
  adenylyl-molybdopterin + molybdate = Mo-molybdopterin + AMP + H(+) [RHEA:35047]
Member: GTP 3',8-cyclase (EC 4.1.99.22). Genes: moaA (AKJ29_07645, A0A0P7ITI1)
  GTP + AH2 + S-adenosyl-L-methionine = (8S)-3',8-cyclo-7,8-dihydroguanosine 5'-triphosphate + 5'-deoxyadenosine + L-methionine + A + H(+) [RHEA:49576]
Member: cyclic pyranopterin monophosphate synthase (EC 4.6.1.17). Genes: moaC (AKJ29_10660, A0A0P7I2D6)
  (8S)-3',8-cyclo-7,8-dihydroguanosine 5'-triphosphate = cyclic pyranopterin phosphate + diphosphate [RHEA:49580]
Other members. Genes: AKJ29_14105 (A0A0P7IWE0)
